Gut microbiome atlas model msp_0911: Cysteine and methionine metabolism
Organism: unclassified Clostridiales 4 (metagenomic species pangenome msp_0911)
28 reactions.
The model file names no subsystems; reactions are grouped by the subsystem or pathway that their identifiers have in BiGG, VMH, KEGG or MetaCyc, so a group may be only a fragment of its pathway.

- Acetyl-CoA + L-Serine -> CoA + O-Acetyl-L-serine in the cytosol. serine O-acetyltransferase (EC 2.3.1.30), no gene assigned.
- H2S + O-Acetyl-L-serine -> Acetate + H+ + L-Cysteine in the cytosol. O3-Acetyl-L-serine acetate-lyase (adding hydrogen sulfide) (EC 2.5.1.47, 2.5.1.65, 4.2.99.8), no gene assigned.
- H2O + L-Cysteine -> NH3 + Pyruvate + H2S in the cytosol. L-Cysteine L-homocysteine-lyase (deaminating) (EC 4.1.99.1, 4.4.1.1, 4.4.1.8), no gene assigned.
- H2O + L-Cystine <-> NH3 + Pyruvate + Thiocysteine in the cytosol. L-Cystine Lysteine-lyase (deaminating) (EC 4.4.1.1, 4.4.1.8), no gene assigned.
- H2S + O-Acetyl-L-homoserine -> Acetate + H+ + Homocysteine in the cytosol. O-Acetyl-L-homoserine acetate-lyase (adding methanethiol) (EC 2.5.1.49, 4.2.99.8, 4.2.99.10), no gene assigned.
- Adenosine + Homocysteine -> H2O + S-Adenosyl-homocysteine in the cytosol. S-Adenosyl-L-homocysteine hydrolase (EC 3.3.1.1), no gene assigned.
- H2O + S-Adenosyl-homocysteine <-> Adenine + S-Ribosylhomocysteine in the cytosol. S-Adenosyl-L-homocysteine homocysteinylribohydrolase (EC 3.2.2.9), no gene assigned.
- H2O + 5-Methylthioadenosine <-> Adenine + 5-Methylthio-D-ribose in the cytosol. Methylthioadenosine methylthioribohydrolase (EC 3.2.2.16, 3.2.2.9), no gene assigned.
- Phosphate + H+ + 5-Methylthioadenosine <-> Adenine + methylthioribose-1-phosphate in the cytosol. 5'-Methylthioadenosine:orthophosphate (EC 2.4.2.28), no gene assigned.
- methylthioribose-1-phosphate <-> methylthioribulose-1-phosphate in the cytosol. 5-Methylthio-5-deoxy-D-ribose-1-phosphate ketol-isomerase (EC 5.3.1.23), no gene assigned.
- methylthioribulose-1-phosphate -> H2O + 2,3-diketo5-methylthio-1-phosphopentane in the cytosol. S-Methyl-5-thio-D-ribulose-1-phosphate hydro-lyase (EC 4.2.1.109), no gene assigned.
- 2,3-diketo5-methylthio-1-phosphopentane <-> H+ + 2-Hydroxy-3-keto-5-methylthiopentenyl-1-phosphate in the cytosol. 2,3-diketo-5-methylthiopentyl-1-phosphate enolase (EC 3.1.3.77), no gene assigned.
- H2O + 2-Hydroxy-3-keto-5-methylthiopentenyl-1-phosphate -> Phosphate + H+ + 1,2-dihydroxy-3-keto-5-methylthiopentene in the cytosol. 2-hydroxy-3-keto-5-methylthiopentenyl-1-phosphate phophatase (EC 3.1.3.77), no gene assigned.
- O2 + 1,2-dihydroxy-3-keto-5-methylthiopentene -> Formate + H+ + 4-methylthio 2-oxobutyrate in the cytosol. 1,2-dihydroxy-5-(methylthio)pent-1-en-3-one:oxygen oxidoreductase (EC 1.13.11.54), no gene assigned.
- L-Glutamate + 4-methylthio 2-oxobutyrate <-> 2-Oxoglutarate + L-Methionine in the cytosol. 2-keto-4-methylthiobutyrate transamination (EC 2.6.1.5, 2.6.1.57), no gene assigned.
- 2-Oxoglutarate + L-Cysteine <-> L-Glutamate + Mercaptopyruvate in the cytosol. L-Cysteine:2-oxoglutarate aminotransferase (EC 2.6.1.3, 2.6.1.1), no gene assigned.
- 2-Oxoglutarate + L-Cysteate <-> L-Glutamate + 3-Sulfopyruvate in the cytosol. L-Cysteate:2-oxoglutarate aminotransferase (EC 2.6.1.1), no gene assigned.
- L-Glutamate + 3-Sulfinopyruvate -> 2-Oxoglutarate + 3-Sulfinoalanine in the cytosol. 3-Sulfino-L-alanine:2-oxoglutarate aminotransferase (EC 2.6.1.1), no gene assigned.
- NADH + H+ + Mercaptopyruvate -> NAD + 3-Mercaptolactate in the cytosol. 3-Mercaptolactate:NAD+ oxidoreductase (EC 1.1.1.27), no gene assigned.
- H2O + ATP + L-Methionine <-> Phosphate + PPi + S-Adenosyl-L-methionine in the cytosol. ATP:L-methione S-adenosyltransferase (EC 2.5.1.6), no gene assigned.
- S-Adenosyl-L-methionine + H+ -> CO2 + S-Adenosylmethioninamine in the cytosol. S-Adenosyl-L-methionine carboxy-lyase (EC 4.1.1.50), no gene assigned.
- Putrescine + S-Adenosylmethioninamine -> H+ + 5-Methylthioadenosine + Spermidine in the cytosol. S-Adenosylmethioninamine:putrescine 3-aminopropyltransferase (EC 2.5.1.16), no gene assigned.
- S-Adenosyl-L-methionine + Homocysteine -> S-Adenosyl-homocysteine + L-Methionine + H+ in the cytosol. S-Adenosyl-L-methionine:L-homocysteine S-methyltransferase (EC 2.1.1.10), no gene assigned.
- O2 + L-Cysteine -> H+ + 3-Sulfinoalanine in the cytosol. L-Cysteine:oxygen oxidoreductase (EC 1.13.11.20), no gene assigned.
- Acetyl-CoA + L-Homoserine -> CoA + O-Acetyl-L-homoserine in the cytosol. Acetyl-CoA:L-homoserine O-acetyltransferase (EC 2.3.1.31), no gene assigned.
- H2S2O3 + O-Acetyl-L-homoserine + trdrd -> Acetate + Sulfite + Homocysteine + trdox in the cytosol. O-Acetyl-L-homoserine acetate-lyase (adding methanethiol) (EC 2.5.1.49), no gene assigned.
- Succinyl-CoA + L-Homoserine -> CoA + O-Succinyl-L-homoserine in the cytosol. Succinyl-CoA:L-homoserine O-succinyltransferase (EC 2.3.1.46), no gene assigned.
- H2O + L-Cysteate -> NH3 + Pyruvate + Sulfite in the cytosol. L-cysteate bisulfite-lyase (deaminating) (EC 4.4.1.25), no gene assigned.